Quorum sensing - Tannerella serpentiformis
KEGG pathway toh02024
Organism: Tannerella serpentiformis (Prokaryotes > Bacteria > Bacteroidota > Tannerella)
The steps and any description are KEGG's general ones. This genome's genes are matched to them by orthology.
Only part of this genome's gene assignments is listed here.
Class: Cellular Processes > Cellular community - prokaryotes

[Genes]
- BCB71_08035: pectate lyase [K01728; EC 4.2.2.2]
- secE (BCB71_00745): preprotein translocase subunit SecE [K03073]
- yajC (BCB71_10550): preprotein translocase subunit YajC [K03210]
- BCB71_10390: membrane protein insertase YidC [K03217]
- ribD (BCB71_02840): bifunctional diaminohydroxyphosphoribosylaminopyrimidine deaminase/5-amino-6-(5-phosphoribosylamino)uracil reductase RibD [K11752; EC 3.5.4.26, 1.1.1.193]
